A KEGG organism pathway
Organism: Aeromonas media (Prokaryotes > Bacteria > other Gammaproteobacteria > Aeromonas)
The steps and any description are KEGG's general ones. This genome's genes are matched to them by orthology.
Only part of this genome's gene assignments is listed here.

## Reactions
* Daidzin => Daidzein. Daidzin + H2O <=> Daidzein + beta-D-Glucose (R13051, EC 3.2.1.21). Catalysed by beta-glucosidase: B224_2473.
* Genistin => Genistein. Genistin + H2O <=> Genistein + beta-D-Glucose (R13052, EC 3.2.1.21). Catalysed by beta-glucosidase: B224_2473.
* Isoquercitrin => Quercetin. Isoquercitrin + H2O <=> Quercetin + beta-D-Glucose (R13065, EC 3.2.1.21). Catalysed by beta-glucosidase: B224_2473.
* Naringenin 7-O-beta-D-glucoside => Naringenin. Naringenin 7-O-beta-D-glucoside + H2O <=> Naringenin + beta-D-Glucose (R13081, EC 3.2.1.21). Catalysed by beta-glucosidase: B224_2473.

The pathway described above: Degradation of flavonoids - Aeromonas media
KEGG pathway amed00946
Class: Metabolism > Biosynthesis of other secondary metabolites

Flavonoids are polyphenolic compounds with the C6-C3-C6 skeleton structure. Natural flavonoids, including their O-glycoside and C-glycoside forms, are synthesized as plant secondary metabolites and thus ubiquitously found in foods of plant origin. Because of the potential health benefits of dietary flavonoids, there has been much interest in characterizing the involvement of gut microbiome and identifying key metabolites and their interactions. For example, equol metabolized from soy products is known to have estrogenic activity.
